Organism: Chondrus crispus

Inferred computationally, by protein orthology, from the curated rice pathway; names of forms and residue numbers follow that pathway's proteins.

Steps:

1. 9-cis-10'-apo-beta-carotenal [plastid stroma]->(2E,4E,6E)-7-hydroxy-4-methylhepta-2,4,6-trienal [plastid stroma]
Reaction: 9-cis-10'-apo-beta-carotenal + 2 O2 -> (2E,4E,6E)-7-hydroxy-4-methylhepta-2,4,6-trienal + carlactone
Compartment: plastid stroma
Catalyst: CHC_T00004955001, oxidoreductase activity, acting on single donors with incorporation of molecular oxygen, incorporation of two atoms of oxygen (EC 1.13.11)

Participating genes (1): CHC_T00004955001

These steps make up the pathway: Strigolactone biosynthesis
Plant Reactome R-CCR-5367729; GO: strigolactone biosynthetic process (GO:1901601)

Parent pathway: Hormone signaling, transport, and metabolism; Strigolactone signaling